ATP-dependent chromatin remodelers

Organism: Dictyostelium discoideum
Source: Reactome R-DDI-9932444

Inferred computationally, by protein orthology, from the curated human pathway; names of forms and residue numbers follow that pathway's proteins.

PMID: 12419247, 17081121, 15040448, 32958894, 11583616, 28512350, 17582821, 22952240, 38081975, 16708073, 16263726, 21358755, 11242053, 16372014, 14536084, 23911317, 11242054

Parent pathway: Chromatin organization
Sub-pathways:
- SWI/SNF chromatin remodelers
- CHD chromatin remodelers

Genes (sub-pathways included) (48): DDB_G0270450, DDB_G0277033, DDB_G0280705, DDB_G0281687, DDB_G0283565, DDB_G0284171, DDB_G0293012, DDB_G0293636, H2AX, H2AZ, H2Av1, H2Av2, H2Av3, H2Bv3, H4a, cdc73, ctr9, ddx42, dhx15, hdaA, helB1, leo1, mybS, paf1, phf5a, rbbD, sf3a1, sf3a2, sf3a3, sf3b1, sf3b2, sf3b3, sf3b4, sf3b5, skic8, snf12-1, snrpA1, snrpD1, snrpD3, snrpE, snrpG, snrpb, snrpb2, snrpd2, snrpf, spt16, ssrp1, wdr5